Organism: Leptospira andrefontaineae. Proteins placed by automatic annotation (unreviewed entries).

Member: gamma-glutamyltransferase (EC 2.3.2.2); glutathione gamma-glutamate hydrolase (EC 3.4.19.13). Genes: ggt (EHO65_12940, A0A4R9H2N9)
  an N-terminal (5-L-glutamyl)-[peptide] + an alpha-amino acid = 5-L-glutamyl amino acid + an N-terminal L-alpha-aminoacyl-[peptide] [RHEA:23904]
  glutathione + H2O = L-cysteinylglycine + L-glutamate [RHEA:28807]
  an S-substituted glutathione + H2O = an S-substituted L-cysteinylglycine + L-glutamate [RHEA:59468]

Pathway: glutathione metabolism (sulfur metabolism) in Leptospira andrefontaineae.
